(R)-pantothenate biosynthesis in Hevea brasiliensis

Class: Cofactor biosynthesis. Proteins placed by automatic annotation (unreviewed entries).

Sub-pathway: (R)-pantoate from 3-methyl-2-oxobutanoate
Step 1 of 2: 3-methyl-2-oxobutanoate hydroxymethyltransferase (EC 2.1.2.11). Genes: GH714_042487 (A0A6A6JZZ6), GH714_020531 (A0A6A6KSY5)
  (6R)-5,10-methylene-5,6,7,8-tetrahydrofolate + 3-methyl-2-oxobutanoate + H2O = 2-dehydropantoate + (6S)-5,6,7,8-tetrahydrofolate [RHEA:11824]

Sub-pathway: (R)-pantothenate from (R)-pantoate and beta-alanine
Step 1 of 1: pantoate--beta-alanine ligase (AMP-forming) (EC 6.3.2.1). Genes: GH714_042912 (A0A6A6K1Q9), GH714_025865 (A0A6A6K6R9), GH714_025883 (A0A6A6K6X8)
  (R)-pantoate + beta-alanine + ATP = (R)-pantothenate + AMP + diphosphate + H(+) [RHEA:10912]
